Pathway: Pyrimidine metabolism - Methanocaldococcus lauensis SG1
KEGG pathway mesa00240
Organism: Methanocaldococcus lauensis SG1 (Prokaryotes > Archaea > Methanobacteriota > Methanocaldococcus)
Genes are placed on KEGG's reference pathway by orthology. The organism may not use every step.
Class: Metabolism > Nucleotide metabolism

Pyrimidine ribonucleotide biosynthesis, UMP => UDP/UTP,CDP/CTP (module M00052, complete in this genome)
1) UMP <=> UDP. ATP + UMP <=> ADP + UDP (R00158, EC 2.7.4.22). Catalysed by uridylate kinase: pyrH (MLASG1_0500).
2) UDP <=> UTP. ATP + UDP <=> ADP + UTP (R00156, EC 2.7.4.6). Catalysed by nucleoside-diphosphate kinase: ndk (MLASG1_1197).
3) UTP => CTP. ATP + UTP + Ammonia <=> ADP + Orthophosphate + CTP (R00571, EC 6.3.4.2). Catalysed by CTP synthase: pyrG (MLASG1_0415). Alternatively: ATP + UTP + L-Glutamine + H2O <=> ADP + Orthophosphate + CTP + L-Glutamate (R00573, EC 6.3.4.2). Catalysed by CTP synthase: pyrG.
4) CTP <=> CDP. ATP + CDP <=> ADP + CTP (R00570, EC 2.7.4.6). Catalysed by nucleoside-diphosphate kinase: ndk.

De novo pyrimidine biosynthesis, glutamine (+ PRPP) => UMP (module M00051, partly present)
1) L-Glutamine => Carbamoyl phosphate. 2 ATP + L-Glutamine + HCO3- + H2O <=> 2 ADP + Orthophosphate + L-Glutamate + Carbamoyl phosphate (R00575, EC 6.3.5.5). Catalysed by carbamoyl-phosphate synthase small subunit: carA (MLASG1_0914).
2) Carbamoyl phosphate => N-Carbamoyl-L-aspartate. Carbamoyl phosphate + L-Aspartate <=> Orthophosphate + N-Carbamoyl-L-aspartate (R01397, EC 2.1.3.2). Catalysed by aspartate carbamoyltransferase catalytic subunit: pyrB (MLASG1_0425); aspartate carbamoyltransferase regulatory subunit: pyrI (MLASG1_0645).
3) N-Carbamoyl-L-aspartate <=> (S)-Dihydroorotate. (S)-Dihydroorotate + H2O <=> N-Carbamoyl-L-aspartate (R01993, EC 3.5.2.3). Catalysed by dihydroorotase: pyrC (MLASG1_0587).
4) (S)-Dihydroorotate <=> Orotate. (S)-Dihydroorotate + NAD+ <=> Orotate + H+ + NADH (R01869, EC 1.3.1.14). Catalysed by dihydroorotate dehydrogenase electron transfer subunit: pyrK (MLASG1_0986); dihydroorotate dehydrogenase (NAD+) catalytic subunit: pyrD (MLASG1_0226).
5) Orotate + 5-Phospho-alpha-D-ribose 1-diphosphate <=> Orotidine 5'-phosphate. Orotidine 5'-phosphate + Diphosphate <=> Orotate + 5-Phospho-alpha-D-ribose 1-diphosphate (R01870, EC 2.4.2.10). Catalysed by orotate phosphoribosyltransferase: pyrE (MLASG1_0866).
6) Orotidine 5'-phosphate => UMP. Orotidine 5'-phosphate <=> UMP + CO2 (R00965, EC 4.1.1.23). Catalysed by orotidine-5'-phosphate decarboxylase: pyrF (MLASG1_1125).

Pyrimidine deoxyribonucleotide biosynthesis, UDP => dTTP (module M00938, partly present)
1) UDP => dUDP. Reaction R02018. No gene is listed for this step.
2) dUDP <=> dUTP. ATP + dUDP <=> ADP + dUTP (R02331, EC 2.7.4.6). Catalysed by nucleoside-diphosphate kinase: ndk.
3) dUTP => dUMP. dUTP + H2O <=> dUMP + Diphosphate (R02100, EC 3.6.1.23). Catalysed by dUTP diphosphatase: dut (MLASG1_0314).
4) dUMP => dTMP. dUMP + 5,10-Methylenetetrahydrofolate <=> Dihydrofolate + dTMP (R02101, EC 2.1.1.45). Catalysed by thymidylate synthase: thyA (MLASG1_1171).
5) dTMP => dTDP. ATP + dTMP <=> ADP + dTDP (R02094, EC 2.7.4.9). Catalysed by dTMP kinase: tmk (MLASG1_0224).
6) dTDP <=> dTTP. ATP + dTDP <=> ADP + dTTP (R02093, EC 2.7.4.6). Catalysed by nucleoside-diphosphate kinase: ndk.

Further reactions
UMP => Uridine. UMP + H2O <=> Uridine + Orthophosphate (R00963, EC 3.1.3.5). Catalysed by 5'/3'-nucleotidase: surE (MLASG1_0278).
UMP => Uracil. UMP + Orthophosphate <=> Uracil + D-Ribose 1,5-bisphosphate (R10838, EC 2.4.2.57). Catalysed by AMP phosphorylase: MLASG1_0067.
dUMP => dUDP. ATP + dUMP <=> ADP + dUDP (R02098, EC 2.7.4.9). Catalysed by dTMP kinase: tmk.
dUMP => Deoxyuridine. dUMP + H2O <=> Deoxyuridine + Orthophosphate (R02102, EC 3.1.3.5). Catalysed by 5'/3'-nucleotidase: surE.
dTMP => Thymidine. dTMP + H2O <=> Thymidine + Orthophosphate (R01569, EC 3.1.3.5). Catalysed by 5'/3'-nucleotidase: surE.
UTP => dUTP. UTP + Formate <=> dUTP + CO2 + H2O (R11635, EC 1.1.98.6). Catalysed by ribonucleoside-triphosphate reductase (formate): MLASG1_1506.
Cytidine => CMP. ATP + Cytidine <=> ADP + CMP (R00513, EC 2.7.1.213). Catalysed by nucleoside kinase: MLASG1_0143.
CMP => Cytidine. CMP + H2O <=> Cytidine + Orthophosphate (R00511, EC 3.1.3.5). Catalysed by 5'/3'-nucleotidase: surE.
CMP <=> CDP. ATP + CMP <=> ADP + CDP (R00512, EC 2.7.4.25). Catalysed by CMP/dCMP kinase: cmk (MLASG1_0228).
CMP => Cytosine. CMP + Orthophosphate <=> Cytosine + D-Ribose 1,5-bisphosphate (R10837, EC 2.4.2.57). Catalysed by AMP phosphorylase: MLASG1_0067.
dCDP <=> dCTP. ATP + dCDP <=> ADP + dCTP (R02326, EC 2.7.4.6). Catalysed by nucleoside-diphosphate kinase: ndk.
dCMP => Deoxycytidine. dCMP + H2O <=> Deoxycytidine + Orthophosphate (R01664, EC 3.1.3.5). Catalysed by 5'/3'-nucleotidase: surE.
dCMP <=> dCDP. ATP + dCMP <=> ADP + dCDP (R01665, EC 2.7.4.25). Catalysed by CMP/dCMP kinase: cmk.
2'-Deoxy-5-hydroxymethylcytidine-5'-diphosphate => 2'-Deoxy-5-hydroxymethylcytidine-5'-triphosphate. 2'-Deoxy-5-hydroxymethylcytidine-5'-diphosphate + ATP <=> 2'-Deoxy-5-hydroxymethylcytidine-5'-triphosphate + ADP (R00139, EC 2.7.4.6). Catalysed by nucleoside-diphosphate kinase: ndk.
dCTP => dUMP. dCTP + 2 H2O <=> dUMP + Diphosphate + Ammonia (R07307, EC 3.5.4.30). Catalysed by dCTP deaminase (dUMP-forming): dcd (MLASG1_0125).
CTP => dCTP. CTP + Formate <=> dCTP + CO2 + H2O (R11636, EC 1.1.98.6). Catalysed by ribonucleoside-triphosphate reductase (formate): MLASG1_1506.
3'-UMP => Uridine. 3'-UMP + H2O <=> Uridine + Orthophosphate (R01877, EC 3.1.3.6). Catalysed by 5'/3'-nucleotidase: surE.
3'-CMP => Cytidine. 3'-CMP + H2O <=> Cytidine + Orthophosphate (R02370, EC 3.1.3.6). Catalysed by 5'/3'-nucleotidase: surE.

Modules complete in this genome
Pyrimidine ribonucleotide biosynthesis, UMP => UDP/UTP,CDP/CTP (M00052)
Pentose bisphosphate pathway (nucleoside degradation), archaea, nucleoside/NMP => 3-PGA/glycerone phosphate (M00968)
